A KEGG organism pathway
Organism: Geotrypetes seraphini (Gaboon caecilian) (Eukaryotes > Animals > Amphibians > Gymnophiona)
Projected from a reference pathway through KEGG orthologs, so not all of it need apply to this organism.

Interactions and regulation (reference wiring, genes placed by orthology)
  Key: -> activation, -| inhibition, => induced expression, =| repressed expression, --- binding, -+- dissociation, ..> indirect effect, -/- lost interaction, ... state change.
  HGS --- TSG101
  117362609 [PPIA] --- TNPO3
  TNPO3 --- CPSF7/CPSF6
  CPSF7/CPSF6 --- TNPO3
  TNPO3 --- 117362609 [PPIA]
  RAN --- XPO1
  AFF4 --- CDK9; CCNT1/CCNT2; ELL2/ELL3/ELL; MLLT3/MLLT1
  CDK9 phosphorylates NELFA/NELFB/NELFCD and SUPT4H1/SUPT5H

Genes
  FURIN (117348445): furin isoform X1 [K01349; EC 3.4.21.75]
  CDK9 (117368453): cyclin-dependent kinase 9 isoform X1 [K02211; EC 2.7.11.22, 2.7.11.23]
  117362609: peptidyl-prolyl cis-trans isomerase-like [K03767; EC 5.2.1.8]
  117353907: C-C chemokine receptor type 5-like [K04180]
  117361035: C-X-C chemokine receptor type 4-B-like [K04189]
  117361640: C-X-C chemokine receptor type 4-B-like isoform X1 [K04189]
  EP300 (117355930): histone acetyltransferase p300 isoform X1 [K04498; EC 2.3.1.48]
  CREBBP (117368819): CREB-binding protein isoform X1 [K04498; EC 2.3.1.48]
  KAT2B (117354907): histone acetyltransferase KAT2B [K06062; EC 2.3.1.48]
  KAT2A (117367718): histone acetyltransferase KAT2A isoform X1 [K06062; EC 2.3.1.48]
  CD4 (117350309): T-cell surface glycoprotein CD4-like [K06454]
  RAN (117364661): GTP-binding nuclear protein Ran [K07936]
  PIN1 (117350841): peptidyl-prolyl cis-trans isomerase NIMA-interacting 1 [K09578; EC 5.2.1.8]
  MAP1A (117348537): microtubule-associated protein 1 [K10429]
  MAP1B (117352561): microtubule-associated protein 1 [K10429]
  MAP1S (117365193): microtubule-associated protein 1 [K10429]
  SMARCB1 (117364706): SWI/SNF-related matrix-associated actin-dependent regulator of chromatin subfamily B member 1 [K11648]
  117362460: E3 SUMO-protein ligase RanBP2-like isoform X1 [K12172; EC 2.3.2.-]
  HGS (117368414): hepatocyte growth factor-regulated tyrosine kinase substrate isoform X1 [K12182]
  TSG101 (117351955): tumor susceptibility gene 101 protein [K12183]
  CHMP4B (117345716): charged multivesicular body protein 4b [K12194]
  CHMP4A (117349954): charged multivesicular body protein 4a [K12194]
  CHMP6 (117367499): charged multivesicular body protein 6 [K12195]
  VPS4B (117356046): vacuolar protein sorting-associated protein 4B [K12196]
  VPS4A (117359373): vacuolar protein sorting-associated protein 4A isoform X1 [K12196]
  PDCD6IP (117353877): programmed cell death 6-interacting protein isoform X1 [K12200]
  XPO1 (117356775): exportin-1 [K14290]
  NUP153 (117355681): nuclear pore complex protein Nup153 [K14296]
  CPSF7 (117352057): cleavage and polyadenylation specificity factor subunit 6/7 [K14398]
  CPSF6 (117363406): cleavage and polyadenylation specificity factor subunit 6/7 [K14398]
  117359375: interferon-induced GTP-binding protein Mx [K14754]
  SUPT4H1 (117349325): transcription elongation factor SPT4 [K15171]
  SUPT5H (117365006): transcription elongation factor SPT5 [K15172]
  NELFA (117363337): negative elongation factor A [K15179]
  NELFB (117368343): negative elongation factor B [K15180]
  NELFCD (117369321): negative elongation factor C/D [K15181]
  ELL2 (117346047): RNA polymerase II elongation factor ELL [K15183]
  ELL3 (117348586): RNA polymerase II elongation factor ELL [K15183]
  ELL (117365072): RNA polymerase II elongation factor ELL [K15183]
  AFF4 (117351568): AF4/FMR2 family member 4 [K15185]
  MLLT3 (117347979): YEATS domain-containing protein 1/3 [K15187]
  MLLT1 (117365774): YEATS domain-containing protein 1/3 [K15187]
  CCNT1 (117356737): cyclin T [K15188]
  CCNT2 (117361195): cyclin T [K15188]
  TNPO3 (117367195): transportin-3 [K15436]
  117349164: protein bicaudal D homolog 2-like isoform X1 [K18739]
  BICD2 (117351248): protein bicaudal D homolog 2 isoform X1 [K18739]
  BICD1 (117363253): protein bicaudal D homolog 1 isoform X1 [K18739]
  SAMHD1 (117345615): deoxynucleoside triphosphate triphosphohydrolase SAMHD1 [K22544; EC 3.1.5.-]
  PSIP1 (117347744): PC4 and SFRS1-interacting protein [K25057]
  SERINC5 (117353593): serine incorporator 5 [K25655]
  SERINC3 (117369097): serine incorporator 3 isoform X1 [K25661]
  FEZ1 (117347508): fasciculation and elongation protein zeta-1 isoform X1 [K25663]
  MDFIC (117366653): MyoD family inhibitor domain-containing protein [K27688]

Name of this pathway: Viral life cycle - HIV-1 - Geotrypetes seraphini (Gaboon caecilian)
KEGG pathway gsh03250
Class: Genetic Information Processing > Information processing in viruses
